Archaeosine-tRNA biosynthesis in Methanocaldococcus villosus KIN24-T80

Class: tRNA modification. Proteins placed by automatic annotation (unreviewed entries).

Member: tRNA-guanine(15) transglycosylase (EC 2.4.2.48). Genes: tgtA (J422_01795, N6VRK3)
  guanosine(15) in tRNA + 7-cyano-7-carbaguanine = 7-cyano-7-carbaguanosine(15) in tRNA + guanine [RHEA:43164]
Other members. Genes: J422_05364 (N6VXP1)
